A KEGG organism pathway
Organism: Mycobacterium vicinigordonae (Prokaryotes > Bacteria > Actinomycetota > Mycobacterium)
The steps and any description are KEGG's general ones. This genome's genes are matched to them by orthology.

Reactions:
- D-Glucose 1-phosphate => dTDP-glucose. dTTP + D-Glucose 1-phosphate <=> Diphosphate + dTDP-glucose (R02328, EC 2.7.7.24). Catalysed by glucose-1-phosphate thymidylyltransferase: rfbA (H0P51_03290).
- dTDP-glucose => dTDP-4-oxo-6-deoxy-D-glucose. dTDP-glucose <=> dTDP-4-oxo-6-deoxy-D-glucose + H2O (R06513, EC 4.2.1.46). Catalysed by dTDP-glucose 4,6-dehydratase: rfbB (H0P51_05395), H0P51_12660.

Name of this pathway: Acarbose and validamycin biosynthesis - Mycobacterium vicinigordonae
KEGG pathway mgor00525
Class: Metabolism > Biosynthesis of other secondary metabolites
